One subsystem of KBase model GCF_000017165.1, a genome-scale metabolic model of Methanococcus vannielii SB: 12 reactions and 7 genes.
The model file names no subsystems; reactions are grouped by the subsystem or pathway that their identifiers have in BiGG, VMH, KEGG or MetaCyc, so a group may be only a fragment of its pathway.

1. (R)-Pantoate:NADP+ 2-oxidoreductase, EC 1.1.1.169
   NADP + Pantoate <=> NADPH + H+ + 2-Dehydropantoate  (cytosol)
   Genes: ilvC or MEVAN_RS07815

2. 2,3-Dihydroxy-3-methylbutanoate:NADP+ oxidoreductase (isomerizing), EC 1.1.1.86
   NADPH + H+ + ALCTT <=> NADP + 2,3-Dihydroxy-isovalerate  (cytosol)
   Genes: ilvC

3. 2,3-Dihydroxy-3-methylbutanoate hydro-lyase, EC 4.2.1.9
   2,3-Dihydroxy-isovalerate => H2O + 3-Methyl-2-oxobutanoate  (cytosol)
   Genes: ilvD

4. 5,10-Methylenetetrahydrofolate:3-methyl-2-oxobutanoate hydroxymethyltransferase, EC 2.1.2.11
   H2O + 3-Methyl-2-oxobutanoate + 5-10-Methylenetetrahydrofolate => Tetrahydrofolate + 2-Dehydropantoate  (cytosol)

5. Pantothenate amidohydrolase, EC 3.5.1.22
   beta-Alanine + Pantoate => H2O + PAN  (cytosol)

6. ATP:pantothenate 4'-phosphotransferase, EC 2.7.1.33
   ATP + PAN <=> ADP + H+ + 4-phosphopantothenate  (cytosol)
   Genes: MEVAN_RS07160

7. (R)-4'-Phosphopantothenate:L-cysteine ligase, EC 6.3.2.5
   CTP + L-Cysteine + 4-phosphopantothenate => PPi + CMP + 2 H+ + (R)-4'-Phosphopantothenoyl-L-cysteine  (cytosol)
   Genes: coaBC

8. N-[(R)-4'-Phosphopantothenoyl]-L-cysteine carboxy-lyase, EC 4.1.1.36
   H+ + (R)-4'-Phosphopantothenoyl-L-cysteine => CO2 + Phosphopantetheine  (cytosol)
   Genes: coaBC

9. ATP:pantetheine-4'-phosphate adenylyltransferase, EC 2.7.7.3
   ATP + Phosphopantetheine <=> PPi + Dephospho-CoA  (cytosol)
   Genes: MEVAN_RS02145

10. ATP:dephospho-CoA 3'-phosphotransferase, EC 2.7.1.24
   ATP + Dephospho-CoA => ADP + CoA + H+  (cytosol)
   Genes: MEVAN_RS03015

11. [Acyl-carrier-protein] 4'-pantetheine-phosphohydrolase, EC 3.1.4.14
   2 H+ + Phosphopantetheine + apo-ACP => H2O + ACP  (cytosol)

12. (R)-4'-Phosphopantothenate:L-cysteine ligase, EC 6.3.2.5, 6.3.2.51
   ATP + L-Cysteine + 4-phosphopantothenate => PPi + AMP + 2 H+ + (R)-4'-Phosphopantothenoyl-L-cysteine  (cytosol)
   Genes: coaBC

Subsystem: Pantothenate and CoA biosynthesis